One subsystem of Path2Models BMID000000140999, a genome-scale metabolic model of Glaciecola sp. (strain 4H-3-7+YE-5): 17 reactions and 26 genes.
The model assigns no subsystems; reactions are grouped by the KEGG pathway of their KEGG reaction, so a group may be only a fragment of its pathway. Arrows are two-way because the pipeline did not curate directions.

1. L-aspartate:oxygen oxidoreductase, EC 1.4.3.16
   H(+) + hydrogen peroxide + Iminoaspartate <=> dioxygen + L-aspartate(1-)  (intracellular)
   Genes: Glaag_1176 or MetaCyc_GH3Q_1204_MONOMER
   KEGG R00481

2. L-aspartate:NADP+ oxidoreductase (deaminating), EC 1.4.1.21
   H(+) + H(+) + Iminoaspartate + NADPH <=> L-aspartate(1-) + NADP(+)  (intracellular)
   Genes: Glaag_1176
   KEGG R07407

3. L-aspartate:NAD+ oxidoreductase (deaminating), EC 1.4.1.21
   H(+) + H(+) + NADH(2-) + Iminoaspartate <=> L-aspartate(1-) + NAD(+)  (intracellular)
   Genes: Glaag_1176
   KEGG R07410

4. deamido-NAD+:ammonia ligase (AMP-forming), EC 6.3.1.5, 6.3.5.1
   H(+) + diphosphate(3-) + AMP + NAD(+) <=> NH4(+) + ATP + deamido-NAD(2-)  (intracellular)
   Genes: Glaag_1169 or MetaCyc_GH3Q_1197_MONOMER
   KEGG R00189

5. Deamino-NAD+ nucleotidohydrolase, EC 3.6.1.22, 3.6.1.9
   H2O + deamido-NAD(2-) <=> 2 H(+) + AMP + nicotinate beta-D-ribonucleotide  (intracellular)
   Genes: Glaag_0158
   KEGG R03004

6. Nicotinate-nucleotide:pyrophosphate phosphoribosyltransferase (carboxylating), EC 2.4.2.19
   2 H(+) + 5-phosphoribosyl diphosphate + quinolinate(2-) <=> diphosphate(3-) + CO(2) + nicotinate beta-D-ribonucleotide  (intracellular)
   Genes: Glaag_1005 or MetaCyc_GH3Q_1033_MONOMER
   KEGG R03348

7. Nicotinate D-ribonucleotide phosphohydrolase, EC 3.1.3.5
   nicotinate beta-D-ribonucleotide + H2O <=> beta-D-ribosylnicotinate + phosphate  (intracellular)
   Genes: Glaag_2235 or Glaag_3838
   KEGG R03346

8. ATP:nicotinamide-nucleotide adenylyltransferase, EC 2.7.7.1, 2.7.7.18
   H(+) + nicotinate beta-D-ribonucleotide + ATP <=> diphosphate(3-) + deamido-NAD(2-)  (intracellular)
   Genes: Glaag_2767 or MetaCyc_GH3Q_2831_MONOMER
   KEGG R03005

9. Deamido-NAD+:L-glutamine amido-ligase (AMP-forming), EC 6.3.1.5, 6.3.5.1
   H2O + ATP + deamido-NAD(2-) + L-glutamine zwitterion <=> H(+) + diphosphate(3-) + AMP + NAD(+) + L-glutamate  (intracellular)
   Genes: Glaag_1169 or MetaCyc_GH3Q_1197_MONOMER
   KEGG R00257

10. NAD+ phosphohydrolase, EC 3.6.1.22, 3.6.1.9, 6.5.1.2
   H2O + NAD(+) <=> 2 H(+) + AMP + beta-nicotinamide D-ribonucleotide  (intracellular)
   Genes: Glaag_0158 or MetaCyc_GH3Q_164_MONOMER
   KEGG R00103

11. ATP:nicotinamide-nucleotide adenylyltransferase, EC 2.7.7.1, 2.7.7.18
   H(+) + ATP + beta-nicotinamide D-ribonucleotide <=> diphosphate(3-) + NAD(+)  (intracellular)
   Genes: Glaag_2767
   KEGG R00137

12. ATP:NAD+ 2'-phosphotransferase, EC 2.7.1.23
   H(+) + NADP(+) + ADP <=> ATP + NAD(+)  (intracellular)
   Genes: Glaag_2614 or Glaag_3649 or Glaag_3650 or Glaag_3651 or MetaCyc_GH3Q_995_MONOMER or MetaCyc_GH3Q_2676_MONOMER
   KEGG R00104

13. NADPH:NAD+ oxidoreductase, EC 1.6.1.1, 1.6.1.2
   NADPH + NAD(+) <=> NADH(2-) + NADP(+)  (intracellular)
   Genes: Glaag_3649 or Glaag_3650 or Glaag_3651 or Glaag_2614 or MetaCyc_GH3Q_3728_MONOMER or MetaCyc_GH3Q_3727_MONOMER
   KEGG R00112

14. NADP+ 2'-phosphohydrolase, EC 3.1.3.-
   H2O + NADP(+) <=> NAD(+) + phosphate  (intracellular)
   KEGG R00118

15. Nicotinamide ribonucleotide phosphohydrolase, EC 3.1.3.5
   H2O + beta-nicotinamide D-ribonucleotide <=> beta-nicotinamide D-riboside + phosphate  (intracellular)
   Genes: Glaag_2235 or Glaag_3838 or MetaCyc_GH3Q_2289_MONOMER
   KEGG R02323

16. Nicotinamide amidohydrolase, EC 3.5.1.19
   H2O + nicotinamide <=> NH4(+) + nicotinate  (intracellular)
   Genes: MetaCyc_GH3Q_955_MONOMER or MetaCyc_GH3Q_1576_MONOMER or MetaCyc_GH3Q_2266_MONOMER
   KEGG R01268

17. glycerone phosphate:iminosuccinate alkyltransferase (cyclizing), EC 2.5.1.72
   Iminoaspartate + glycerone phosphate <=> 2 H2O + quinolinate(2-) + phosphate  (intracellular)
   Genes: Glaag_0806 or MetaCyc_GH3Q_830_MONOMER
   KEGG R04292

Subsystem: Nicotinate and nicotinamide metabolism